Organism: Paenilisteria rustica. Proteins placed by automatic annotation (unreviewed entries).

Member: D-alanine--[D-alanyl-carrier protein] ligase (EC 6.2.1.54). Genes: dltA (HPK16_12605, A0A7W1YH15)
  holo-[D-alanyl-carrier protein] + D-alanine + ATP = D-alanyl-[D-alanyl-carrier protein] + AMP + diphosphate [RHEA:55132]
Other members. Genes: dltD (HPK16_12620, A0A7W1T813), dltB (HPK16_12610, A0A7W1T820), dltC (HPK16_12615, A0A7W1T887)

Pathway: lipoteichoic acid biosynthesis (cell wall biogenesis) in Paenilisteria rustica.
